YL32 (AGStecher/OMM12-Resource): fatty acid beta-oxidation I
Organism: Enterocloster clostridioformis
60 reactions and 4 genes.

- CoA + 3-Oxoadipyl-CoA → Acetyl-CoA + Succinyl-CoA in the cytosol. Succinyl-CoA:acetyl-CoA C-acyltransferase (EC 2.3.1.9, 2.3.1.16), encoded by QQQ98115_1.
- Acetyl-CoA + Propionyl-CoA ⇌ CoA + 2-Methylacetoacetyl-CoA in the cytosol. acetyl-CoA:propanoyl-CoA 2-C-acetyltransferase (EC 2.3.1.9, 2.3.1.16), encoded by QQQ98115_1.
- Acetyl-CoA + Butyryl-CoA ⇌ CoA + 3-Oxohexanoyl-CoA in the cytosol. butanoyl-CoA:acetyl-CoA C-butanoyltransferase (EC 2.3.1.9, 2.3.1.16), encoded by QQQ98115_1.
- NAD + (S)-Hydroxyhexanoyl-CoA ⇌ H+ + NADH + 3-Oxohexanoyl-CoA in the cytosol. (S)-Hydroxyhexanoyl-CoA:NAD+ oxidoreductase (EC 1.1.1.35), encoded by QQQ98114_1 or QQR01418_1.
- Acetyl-CoA + Octanoyl-CoA ⇌ CoA + 3-Oxodecanoyl-CoA in the cytosol. Octanoyl-CoA:acetyl-CoA C-acyltransferase (EC 2.3.1.9, 2.3.1.16), encoded by QQQ98115_1.
- NAD + (S)-Hydroxydecanoyl-CoA ⇌ H+ + NADH + 3-Oxodecanoyl-CoA in the cytosol. (S)-Hydroxydecanoyl-CoA:NAD+ oxidoreductase (EC 1.1.1.35), encoded by QQQ98114_1 or QQR01418_1.
- Acetyl-CoA + Myristoyl-CoA ⇌ CoA + 3-Oxopalmitoyl-CoA in the cytosol. myristoyl-CoA:acetylCoA C-myristoyltransferase (EC 2.3.1.9, 2.3.1.16), encoded by QQQ98115_1.
- NAD + (S)-3-Hydroxyhexadecanoyl-CoA ⇌ H+ + NADH + 3-Oxopalmitoyl-CoA in the cytosol. (S)-3-Hydroxyhexadecanoyl-CoA:NAD+ oxidoreductase (EC 1.1.1.35), encoded by QQQ98114_1 or QQR01418_1.
- Acetyl-CoA + Decanoyl-CoA ⇌ CoA + 3-Oxododecanoyl-CoA in the cytosol. Decanoyl-CoA:acetyl-CoA C-acyltransferase (EC 2.3.1.9, 2.3.1.16), encoded by QQQ98115_1.
- NAD + (S)-3-Hydroxydodecanoyl-CoA ⇌ H+ + NADH + 3-Oxododecanoyl-CoA in the cytosol. (S)-3-Hydroxydodecanoyl-CoA:NAD+ oxidoreductase (EC 1.1.1.35), encoded by QQQ98114_1 or QQR01418_1.
- Acetyl-CoA + Hexanoyl-CoA ⇌ CoA + 3-Oxooctanoyl-CoA in the cytosol. Hexanoyl-CoA:acetyl-CoA C-acyltransferase (EC 2.3.1.9, 2.3.1.16), encoded by QQQ98115_1.
- NAD + (S)-Hydroxyoctanoyl-CoA ⇌ H+ + NADH + 3-Oxooctanoyl-CoA in the cytosol. (S)-Hydroxyoctanoyl-CoA:NAD+ oxidoreductase (EC 1.1.1.35), encoded by QQQ98114_1 or QQR01418_1.
- CoA + Benzoyl acetyl-CoA ⇌ H+ + Acetyl-CoA + Benzoyl-CoA in the cytosol. rxn03796 (EC 2.3.1.9, 2.3.1.16), encoded by QQQ98115_1.
- Acetyl-CoA + Acyl-CoA ⇌ CoA + 3-Oxoacyl-CoA in the cytosol. Acyl-CoA:acetyl-CoA C-acyltransferase (EC 2.3.1.9, 2.3.1.16), encoded by QQQ98115_1.
- NAD + (S)-3-Hydroxyacyl-CoA ⇌ H+ + NADH + 3-Oxoacyl-CoA in the cytosol. (3S)-3-Hydroxyacyl-CoA:NAD+ oxidoreductase (EC 1.1.1.35), encoded by QQQ98114_1 or QQR01418_1.
- Acetyl-CoA + Lauroyl-CoA ⇌ CoA + 3-Oxotetradecanoyl-CoA in the cytosol. Lauroyl-CoA:acetyl-CoA C-acyltransferase (EC 2.3.1.9, 2.3.1.16), encoded by QQQ98115_1.
- H+ + NADH + 3-Oxotetradecanoyl-CoA → NAD + (S)-3-Hydroxytetradecanoyl-CoA in the cytosol. (S)-3-Hydroxytetradecanoyl-CoA:NAD+ oxidoreductase (EC 1.1.1.35), encoded by QQQ98114_1 or QQR01418_1.
- (S)-3-Hydroxytetradecanoyl-CoA ⇌ H2O + (2E)-Tetradecenoyl-CoA in the cytosol. (S)-3-Hydroxytetradecanoyl-CoA hydro-lyase (EC 4.2.1.74), encoded by QQR01419_1.
- Acetyl-CoA + OPC6-CoA ⇌ CoA + 3-Oxo-OPC8-CoA in the cytosol. rxn07681 (EC 2.3.1.9, 2.3.1.16), encoded by QQQ98115_1.
- NAD + 3-Hydroxy-OPC8-CoA ⇌ H+ + NADH + 3-Oxo-OPC8-CoA in the cytosol. rxn07680 (EC 1.1.1.35), encoded by QQQ98114_1 or QQR01418_1.
- Acetyl-CoA + OPC4-CoA ⇌ CoA + 3-Oxo-OPC6-CoA in the cytosol. rxn07685 (EC 2.3.1.9, 2.3.1.16), encoded by QQQ98115_1.
- NAD + 3-Hydroxy-OPC6-CoA ⇌ H+ + NADH + 3-Oxo-OPC6-CoA in the cytosol. rxn07684 (EC 1.1.1.35), encoded by QQQ98114_1 or QQR01418_1.
- Acetyl-CoA + (+)-7-Isojasmonic acid CoA ⇌ CoA + 3-Oxo-OPC4-CoA in the cytosol. rxn07689 (EC 2.3.1.9, 2.3.1.16), encoded by QQQ98115_1.
- NAD + 3-Hydroxy-OPC4-CoA ⇌ H+ + NADH + 3-Oxo-OPC4-CoA in the cytosol. rxn07688 (EC 1.1.1.35), encoded by QQQ98114_1 or QQR01418_1.
- Acetyl-CoA + (4Z,7Z,10Z,13Z,16Z,19Z)-Docosahexaenoyl-CoA ⇌ CoA + (6Z,9Z,12Z,15Z,18Z,21Z)-3-Oxotetracosahexa-6,9,12,15,18,21-enoyl-CoA in the cytosol. rxn07727 (EC 2.3.1.9, 2.3.1.16), encoded by QQQ98115_1.
- Acetyl-CoA + (4Z,7Z,10Z,13Z,16Z)-Docosapentaenoyl-CoA ⇌ CoA + (6Z,9Z,12Z,15Z,18Z)-3-Oxotetracosapenta-6,9,12,15,18-enoyl-CoA in the cytosol. rxn07743 (EC 2.3.1.9, 2.3.1.16), encoded by QQQ98115_1.
- CoA + 7-Methyl-3-oxo-6-octenoyl-CoA ⇌ Acetyl-CoA + 5-Methylhex-4-enoyl-CoA in the cytosol. 7-methyl-3-oxo-6-octenoyl-CoA:acetyl-CoA C-acyltransferase (EC 2.3.1.9, 2.3.1.16), encoded by QQQ98115_1.
- CoA + 5-Methyl-3-oxo-4-hexenoyl-CoA ⇌ H+ + Acetyl-CoA + Dimethylacryloyl-CoA in the cytosol. 3-methylcrotonyl-CoA:acetyl-CoA C-acyltransferase (EC 2.3.1.9, 2.3.1.16), encoded by QQQ98115_1.
- 3-Hydroxyisovaleryl-CoA ⇌ H2O + H+ + Dimethylacryloyl-CoA in the cytosol. 3-Hydroxyisopentyl-CoA hydro-lyase (EC 4.2.1.17), encoded by QQR01419_1.
- NAD + (S)-3-Hydroxybutyryl-CoA ⇌ H+ + NADH + Acetoacetyl-CoA in the cytosol. (S)-3-Hydroxybutanoyl-CoA:NAD+ oxidoreductase (EC 1.1.1.35), encoded by QQQ98114_1 or QQR01418_1.
- 3-Hydroxypropanoyl-CoA ⇌ H2O + Acrylyl-CoA in the cytosol. 3-Hydroxypropionyl-CoA hydro-lyase (EC 4.2.1.116), encoded by QQR01419_1.
- (S)-3-Hydroxydodecanoyl-CoA ⇌ H2O + (2E)-Dodecenoyl-CoA in the cytosol. (S)-3-Hydroxydodecanoyl-CoA hydro-lyase (EC 4.2.1.74), encoded by QQR01419_1.
- 2-methyl-3-hydroxy-butyryl-CoA ⇌ H2O + Tiglyl-CoA in the cytosol. (2S,3S)-3-Hydroxy-2-methylbutanoyl-CoA hydro-liase (EC 4.2.1.17), encoded by QQR01419_1.
- H2O + H+ + Tiglyl-CoA ⇌ 3-Hydroxy-2-methyl-butyryl-CoA in the cytosol. Enoyl-CoA-hydratase-1 (EC 4.2.1.17), encoded by QQR01419_1.
- H2O + Methacrylyl-CoA ⇌ (S)-3-Hydroxyisobutyryl-CoA in the cytosol. (S)-3-Hydroxyisobutyryl-CoA hydro-lyase (EC 4.2.1.17), encoded by QQR01419_1.
- (S)-3-Hydroxyhexadecanoyl-CoA ⇌ H2O + (2E)-Hexadecenoyl-CoA in the cytosol. (S)-3-Hydroxyhexadecanoyl-CoA hydro-lyase (EC 4.2.1.74), encoded by QQR01419_1.
- (S)-Hydroxydecanoyl-CoA ⇌ H2O + (2E)-Decenoyl-CoA in the cytosol. (S)-Hydroxydecanoyl-CoA hydro-lyase (EC 4.2.1.74), encoded by QQR01419_1.
- (S)-Hydroxyoctanoyl-CoA ⇌ H2O + (2E)-Octenoyl-CoA in the cytosol. (S)-Hydroxyoctanoyl-CoA hydro-lyase (EC 4.2.1.74), encoded by QQR01419_1.
- (S)-Hydroxyhexanoyl-CoA ⇌ H2O + (2E)-Hexenoyl-CoA in the cytosol. (S)-Hydroxyhexanoyl-CoA hydro-lyase (EC 4.2.1.74), encoded by QQR01419_1.
- NAD + 3alpha,7alpha,24-Trihydroxy-5beta-cholestanoyl-CoA ⇌ H+ + NADH + 3alpha,7alpha-Dihydroxy-5beta-24-oxocholestanoyl-CoA in the cytosol. 3alpha,7alpha,24-trihydroxy-5beta-cholestanoyl-CoA:NAD+ oxidoreductase (EC 1.1.1.35), encoded by QQQ98114_1 or QQR01418_1.
- CoA + 3alpha,7alpha-Dihydroxy-5beta-24-oxocholestanoyl-CoA → Propionyl-CoA + Chenodeoxyglycocholoyl-CoA in the cytosol. acetyl-CoA C-acyltransferase, putative / 3-ketoacyl-CoA thiolase, putative (EC 2.3.1.9, 2.3.1.16), encoded by QQQ98115_1.
- NAD + 3alpha,7alpha,12alpha,24-Tetrahydroxy-5beta-cholestanoyl-CoA ⇌ H+ + NADH + 3alpha,7alpha,12alpha-Trihydroxy-5beta-24-oxocholestanoyl-CoA in the cytosol. 3alpha,7alpha,12alpha,24-tetrahydroxy-5beta-cholestanoyl-CoA:NAD+ oxidoreductase (EC 1.1.1.35), encoded by QQQ98114_1 or QQR01418_1.
- NAD + (24R,25R)-3alpha,7alpha,12alpha,24-Tetrahydroxy-5beta-cholestan-26- oyl-CoA ⇌ H+ + NADH + 3alpha,7alpha,12alpha-Trihydroxy-5beta-24-oxocholestanoyl-CoA in the cytosol. 3alpha,7alpha,12alpha,24-tetrahydroxy-5beta-cholestanoyl-CoA:NAD+ oxidoreductase (EC 1.1.1.35), encoded by QQQ98114_1 or QQR01418_1.
- NAD + (Hydroxymethylphenyl)succinyl-CoA ⇌ H+ + NADH + Benzoylsuccinyl-CoA in the cytosol. (3S)-3-Hydroxyacyl-CoA:NAD+ oxidoreductase (EC 1.1.1.35), encoded by QQQ98114_1 or QQR01418_1.
- H2O + cis-2-Methyl-5-isopropylhexa-2,5-dienoyl-CoA ⇌ 3-Hydroxy-2,6-dimethyl-5-methylene-heptanoyl-CoA in the cytosol. cis-2-Methyl-5-isopropylhexa-2,5-dienoyl-CoA hydro-lyase (EC 4.2.1.17), encoded by QQR01419_1.
- H2O + trans-2-Methyl-5-isopropylhexa-2,5-dienoyl-CoA ⇌ 3-Hydroxy-2,6-dimethyl-5-methylene-heptanoyl-CoA in the cytosol. trans-2-Methyl-5-isopropylhexa-2,5-dienoyl-CoA hydro-lyase (EC 4.2.1.17), encoded by QQR01419_1.
- H+ + NADH + 3-Oxoadipyl-CoA → NAD + (3S)-3-Hydroxyadipyl-CoA in the cytosol. (S)-3-hydroxyacyl-CoA:NAD+ oxidoreductase (EC 1.1.1.35), encoded by QQQ98114_1 or QQR01418_1.
- H2O + 5-Carboxy-2-pentenoyl-CoA ⇌ H+ + (3S)-3-Hydroxyadipyl-CoA in the cytosol. (3S)-3-hydroxyacyl-CoA hydro-lyase (EC 4.2.1.17), encoded by QQR01419_1.
- (S)-3-Hydroxyacyl-CoA ⇌ H2O + trans-2-Enoyl-CoA in the cytosol. (3S)-3-Hydroxyacyl-CoA hydro-lyase (EC 4.2.1.74), encoded by QQR01419_1.
- (R)-3-Hydroxyacyl-CoA ⇌ H2O + cis-2,3-Dehydroacyl-CoA in the cytosol. (3R)-3-Hydroxyacyl-CoA hydro-lyase (EC 4.2.1.17), encoded by QQR01419_1.
- 3-Hydroxy-OPC8-CoA ⇌ H2O + trans-2-Enoyl-OPC8-CoA in the cytosol. rxn07679 (EC 4.2.1.74), encoded by QQR01419_1.
- 3-Hydroxy-OPC6-CoA ⇌ H2O + trans-2-Enoyl-OPC6-CoA in the cytosol. rxn07683 (EC 4.2.1.74), encoded by QQR01419_1.
- 3-Hydroxy-OPC4-CoA ⇌ H2O + trans-2-Enoyl-OPC4-CoA in the cytosol. rxn07687 (EC 4.2.1.74), encoded by QQR01419_1.
- H2O + (2E)-5-Methylhexa-2,4-dienoyl-CoA ⇌ 3-Hydroxy-5-methylhex-4-enoyl-CoA in the cytosol. 3-hydroxy-5-methylhex-4-enoyl-CoA hydro-lyase (EC 4.2.1.17), encoded by QQR01419_1.
- NAD + 3-Hydroxy-5-methylhex-4-enoyl-CoA ⇌ H+ + NADH + 5-Methyl-3-oxo-4-hexenoyl-CoA in the cytosol. 3-hydroxy-5-methylhex-4-enoyl-CoA:NAD+ oxidoreductase (EC 1.1.1.35), encoded by QQQ98114_1 or QQR01418_1.
- (S)-3-Hydroxyoctadecanoyl-CoA ⇌ H2O + (2E)-Octadecenoyl-CoA in the cytosol. 3-hydroxyacyl-CoA dehydratase (3-hydroxyoctadecanoyl-CoA) (EC 4.2.1.17), encoded by QQR01419_1.
- NAD + (S)-3-Hydroxyoctadecanoyl-CoA → H+ + NADH + 3-Oxostearoyl-CoA in the cytosol. 3-hydroxyacyl-CoA dehydrogenase (3-oxooctadecanoyl-CoA) (EC 1.1.1.35), encoded by QQQ98114_1 or QQR01418_1.
- CoA + 3-Oxostearoyl-CoA → H+ + Acetyl-CoA + Palmitoyl-CoA in the cytosol. 3-ketoacyl-CoA thiolase (EC 2.3.1.9, 2.3.1.16), encoded by QQQ98115_1.
- H2O + H+ + Methacrylyl-CoA ⇌ 3-Hydroxyisobutyryl-CoA in the cytosol. Enoyl-CoA hydratase (EC 4.2.1.17), encoded by QQR01419_1.
- NAD + (2R)-3-hydroxy-2-methylpropanoate ⇌ H+ + NADH + (2S)-2-methyl-3-oxopropanoate in the cytosol. 3-Hydroxy-2-methylpropanoate:NAD+ oxidoreductase (EC 1.1.1.35), encoded by QQQ98114_1 or QQR01418_1.

Genes: QQQ98115_1, QQQ98114_1, QQR01418_1, QQR01419_1